Organism: Senegalia massiliensis. Proteins placed by automatic annotation (unreviewed entries).

Member: phosphate propanoyltransferase (EC 2.3.1.222). Genes: pduL (D3Z33_04635, A0A845QXB2), pduL (D3Z33_07880, A0A845QYA8)
  propanoyl-CoA + phosphate = propanoyl phosphate + CoA [RHEA:28046]

Pathway: 1,2-propanediol degradation (polyol metabolism) in Senegalia massiliensis.
